Methylglyoxal Metabolism in Flavobacterium fontis DSM 25660
Subsystem of EMBL GEMs Flavobacterium fontis DSM 25660, a genome-scale metabolic model of Flavobacterium fontis DSM 25660. It holds 5 reactions and 4 genes.
The model file names no subsystems; reactions are grouped by the subsystem or pathway that their identifiers have in BiGG, VMH, KEGG or MetaCyc, so a group may be only a fragment of its pathway.

1. Hydroxyacylglutathione hydrolase (GLYOX), EC 3.1.2.6
   H2O + (R)-S-Lactoylglutathione => Reduced glutathione + H+ + D-Lactate  (cytosol)
   Genes: WP_073365062.1

2. Lacaldehyde reductase (R-propane-1,2-diol forming) (LCARR), EC 1.1.1.77
   H+ + D-Lactaldehyde + Nicotinamide adenine dinucleotide - reduced <=> (R)-Propane-1,2-diol + Nicotinamide adenine dinucleotide  (cytosol)

3. Methylglyoxal synthase (MGSA), EC 4.2.3.3
   Dihydroxyacetone phosphate => Methylglyoxal + Phosphate  (cytosol)
   Genes: WP_073362346.1 (can also be spontaneous)

4. Aldose reductase (methylglyoxal) (ALR2), EC 1.1.1.-
   H+ + Methylglyoxal + Nicotinamide adenine dinucleotide phosphate - reduced => Acetol + Nicotinamide adenine dinucleotide phosphate  (cytosol)
   Genes: WP_073360658.1 or WP_073361704.1

5. L-Lactaldehyde:NADP+ 1-oxidoreductase (LALDO3), EC 1.2.1.49
   H+ + Methylglyoxal + Nicotinamide adenine dinucleotide phosphate - reduced => L-Lactaldehyde + Nicotinamide adenine dinucleotide phosphate  (cytosol)

Genes: WP_073360658.1, WP_073361704.1, WP_073365062.1, WP_073362346.1